# Base excision repair - Anaerobacillus isosaccharinicus
KEGG pathway aia03410
Organism: Anaerobacillus isosaccharinicus (Prokaryotes > Bacteria > Bacilli > Anaerobacillus)
Genes are placed on KEGG's reference pathway by orthology. The organism may not use every step.
Class: Genetic Information Processing > Replication and repair

## Genes
* nth (AWH56_024665): endonuclease III [K10773; EC 3.2.2.-, 4.2.99.18]
* AWH56_006630: uracil-DNA glycosylase [K03648; EC 3.2.2.27]
* mutY (AWH56_003400): A/G-specific adenine glycosylase [K03575; EC 3.2.2.31]
* AWH56_020080: DNA-3-methyladenine glycosylase [K03652; EC 3.2.2.21]
* mutM (AWH56_014350): DNA-formamidopyrimidine glycosylase [K10563; EC 3.2.2.23, 4.2.99.18]
* AWH56_023630: Fpg/Nei family DNA glycosylase [K10563; EC 3.2.2.23, 4.2.99.18]
* AWH56_010510: DNA-3-methyladenine glycosylase family protein [K01247; EC 3.2.2.21]
* AWH56_023345: exodeoxyribonuclease III [K01142; EC 3.1.11.2]
* AWH56_000245: deoxyribonuclease IV [K01151; EC 3.1.21.2]
* AWH56_023635: deoxyribonuclease IV [K01151; EC 3.1.21.2]
* polA (AWH56_014345): DNA polymerase I [K02335; EC 2.7.7.7]
* recJ (AWH56_001025): single-stranded-DNA-specific exonuclease RecJ [K07462; EC 3.1.-.-]
* ligA (AWH56_009955): NAD-dependent DNA ligase LigA [K01972; EC 6.5.1.2]
